A KEGG organism pathway
Organism: Gemmata massiliana (Prokaryotes > Bacteria > Planctomycetota > Gemmata)
Derived from the reference map by orthology, which does not show that the pathway is active here.

Reactions:
Homogentisate => 4-Maleylacetoacetate. Homogentisate + Oxygen <=> 4-Maleylacetoacetate (R02519, EC 1.13.11.5). Catalysed by homogentisate 1,2-dioxygenase: SOIL9_61770.
Acrylic acid => Propenoyl-CoA. Acetyl-CoA + Acrylic acid <=> Acetate + Propenoyl-CoA (R05509, EC 2.8.3.12). Catalysed by glutaconate CoA-transferase, subunit A: SOIL9_79780; glutaconate CoA-transferase, subunit B: SOIL9_71090.
Phenylacetonitrile => Phenylacetic acid. Phenylacetonitrile + 2 H2O <=> Phenylacetic acid + Ammonia (R07855, EC 3.5.5.1). Catalysed by nitrilase: SOIL9_79060.

Name of this pathway: Styrene degradation - Gemmata massiliana
KEGG pathway gms00643
Class: Metabolism > Xenobiotics biodegradation and metabolism
